Organism: Stereum hirsutum FP-91666 SS1. Proteins placed by automatic annotation (unreviewed entries).

Other members. Genes: STEHIDRAFT_105865 (R7RXY9)

Pathway: L-proline biosynthesis (amino-acid biosynthesis) in Stereum hirsutum FP-91666 SS1.
